A KEGG organism pathway
Organism: Aeromonas encheleia (Prokaryotes > Bacteria > other Gammaproteobacteria > Aeromonas)
Projected from a reference pathway through KEGG orthologs, so not all of it need apply to this organism.

## Reactions
* UDP-glucose <=> UDP-glucuronate. UDP-glucose + H2O + 2 NAD+ <=> UDP-glucuronate + 2 NADH + 2 H+ (R00286, EC 1.1.1.22). Catalysed by UDPglucose 6-dehydrogenase: ywqF (NCTC12917_03402).
* D-Glucose 1-phosphate => UDP-glucose. UTP + D-Glucose 1-phosphate <=> Diphosphate + UDP-glucose (R00289, EC 2.7.7.9). Catalysed by UTP--glucose-1-phosphate uridylyltransferase: galU (NCTC12917_00817).
* L-Xylulose <=> L-Xylulose 1-phosphate. ATP + L-Xylulose <=> ADP + L-Xylulose 1-phosphate (R01902, EC 2.7.1.5). Catalysed by rhamnulokinase: rhaB (NCTC12917_03315).
* L-Xylulose 1-phosphate <=> Glycerone phosphate + Glycolaldehyde (R01785, EC 4.1.2.19). Catalysed by rhamnulose-1-phosphate aldolase: rhaD (NCTC12917_03318).
* D-Xylose => D-Xylonolactone. D-Xylose + NADP+ <=> D-Xylonolactone + NADPH + H+ (R01430, EC 1.1.1.179). Catalysed by dihydrodiol dehydrogenase / D-xylose 1-dehydrogenase (NADP): afr (NCTC12917_01967).
* 5-Dehydro-4-deoxy-D-glucuronate <=> (4S)-4,6-Dihydroxy-2,5-dioxohexanoate (R04383, EC 5.3.1.17). Catalysed by 4-deoxy-L-threo-5-hexosulose-uronate ketol-isomerase: kduI (NCTC12917_01800).
* 2-Dehydro-3-deoxy-D-gluconate <=> (4S)-4,6-Dihydroxy-2,5-dioxohexanoate. 2-Dehydro-3-deoxy-D-gluconate + NAD+ <=> (4S)-4,6-Dihydroxy-2,5-dioxohexanoate + NADH + H+ (R01542, EC 1.1.1.127). Catalysed by 2-dehydro-3-deoxy-D-gluconate 5-dehydrogenase: kduD (NCTC12917_01799).
* D-Ribulose 5-phosphate <=> D-Xylulose 5-phosphate (R01529, EC 5.1.3.1). Catalysed by ribulose-phosphate 3-epimerase: rpe (NCTC12917_01134).

This pathway is Pentose and glucuronate interconversions - Aeromonas encheleia.
KEGG pathway ael00040
Class: Metabolism > Carbohydrate metabolism
